glycogen biosynthesis III (from alpha-maltose 1-phosphate) in Ectocarpus subulatus
Subsystem of phaeogem Ectocarpus subulatus, a genome-scale metabolic model of Ectocarpus subulatus. It holds 4 reactions and 49 genes.

- α-D-glucopyranose 1-phosphate <=> D-glucopyranose 6-phosphate in the cytosol. alpha-D-Glucose 1-phosphate 1,6-phosphomutase, encoded by (EsuBft617_8) or (EsuBft1906_4) or (EsuBft2329_4) or (EsuBft1918_2) or (EsuBft1388_2) or (EsuBft589_3) or (EsuBft1918_3) or (EsuBft617_9) or (EsuBft5218_2) or (EsuBft1918_4) or (EsuBft1918_5) or (EsuBft3354_3) or (EsuBft4898_2) or (EsuBft617_13) or (EsuBft617_12) or (EsuBft3354_2) or (EsuBft589_2) or (EsuBft442_2) or (EsuBft1918_6) or (EsuBft617_10) or (EsuBft617_11).
- ADP-α-D-glucose + D-glucopyranose 6-phosphate => α,α-trehalose 6-phosphate + ADP + H+ in the cytosol. RXN-761, encoded by (EsuBft6103_2 and EsuBft350_4 and EsuBft126_15) or (EsuBft6103_2) or (EsuBft126_15) or (EsuBft6103_2 and EsuBft350_4) or (EsuBft487_3) or (EsuBft1466_8 and EsuBft1105_2) or (EsuBft350_4).
- α,α-trehalose 6-phosphate + H2O => α,α-trehalose + phosphate in the cytosol. Trehalose-6-phosphate phosphohydrolase, encoded by (EsuBft393_10) or (EsuBft350_4) or (EsuBft126_15) or (EsuBft487_3) or (EsuBft144_13) or (EsuBft107_11) or (EsuBft1466_8) or (EsuBft845_5 and EsuBft845_6 and EsuBft5078_2) or (EsuBft144_17) or (EsuBft144_15) or (EsuBft6103_2) or (EsuBft1145_4) or (EsuBft845_6 and EsuBft5078_2) or (EsuBft6103_2 and EsuBft350_4 and EsuBft126_15) or (EsuBft1466_8 and EsuBft1105_2) or (EsuBft6103_2 and EsuBft350_4) or (EsuBft845_5) or (EsuBft1105_2) or (EsuBft2855_3) or (EsuBft144_16) or (EsuBft5078_2) or (EsuBft1145_5) or (EsuBft1105_3) or (EsuBft845_7) or (EsuBft1105_4) or (EsuBft3237_3) or (EsuBft144_19) or (EsuBft3237_2) or (EsuBft2213_2) or (EsuBft144_18) or (EsuBft144_14).
- a (1→4)-α-D-glucan => a GlgE-glycogen in the cytosol. RXN-18777, encoded by EsuBft314_15.